Fatty acid beta-oxidation in Cyanoderma ruficeps

Class: Lipid metabolism. Proteins placed by automatic annotation (unreviewed entries).

Member: carnitine O-palmitoyltransferase (EC 2.3.1.21). Genes: ENSCRFG00000005664.1 (A0A8C3QJR3)
  (R)-carnitine + hexadecanoyl-CoA = O-hexadecanoyl-(R)-carnitine + CoA [RHEA:12661]
Member: carnitine O-palmitoyltransferase (EC 2.3.1.21); carnitine O-octanoyltransferase (EC 2.3.1.137). Genes: ENSCRFG00000011078.1 (A0A8C3R1L4)
  (R)-carnitine + hexadecanoyl-CoA = O-hexadecanoyl-(R)-carnitine + CoA [RHEA:12661]
  octanoyl-CoA + (R)-carnitine = O-octanoyl-(R)-carnitine + CoA [RHEA:17177]
  4,8-dimethylnonanoyl-CoA + (R)-carnitine = O-4,8-dimethylnonanoyl-(R)-carnitine + CoA [RHEA:44860]
  (9Z)-tetradecenoyl-CoA + (R)-carnitine = O-(9Z)-tetradecenoyl-(R)-carnitine + CoA [RHEA:44848]
  (R)-carnitine + (9Z)-octadecenoyl-CoA = O-(9Z)-octadecenoyl-(R)-carnitine + CoA [RHEA:44856]
  decanoyl-CoA + (R)-carnitine = O-decanoyl-(R)-carnitine + CoA [RHEA:44828]
  (R)-carnitine + octadecanoyl-CoA = O-octadecanoyl-(R)-carnitine + CoA [RHEA:44840]
  dodecanoyl-CoA + (R)-carnitine = O-dodecanoyl-R-carnitine + CoA [RHEA:40279]
  eicosanoyl-CoA + (R)-carnitine = O-eicosanoyl-(R)-carnitine + CoA [RHEA:44844]
  tetradecanoyl-CoA + (R)-carnitine = O-tetradecanoyl-(R)-carnitine + CoA [RHEA:44832]
  (5Z)-tetradecenoyl-CoA + (R)-carnitine = O-(5Z)-tetradecenoyl-(R)-carnitine + CoA [RHEA:44852]
Member: enoyl-CoA hydratase (EC 4.2.1.17); long-chain-3-hydroxyacyl-CoA dehydrogenase (EC 1.1.1.211). Genes: ENSCRFG00000015562.1 (A0A8C3RIR1)
  a (3S)-3-hydroxyacyl-CoA = a (2E)-enoyl-CoA + H2O [RHEA:16105]
  a 4-saturated-(3S)-3-hydroxyacyl-CoA = a (3E)-enoyl-CoA + H2O [RHEA:20724]
  (3S)-hydroxyhexadecanoyl-CoA + NAD(+) = 3-oxohexadecanoyl-CoA + NADH + H(+) [RHEA:31159]
  (3S)-hydroxydecanoyl-CoA + NAD(+) = 3-oxodecanoyl-CoA + NADH + H(+) [RHEA:31187]
  (3S)-hydroxyhexadecanoyl-CoA = (2E)-hexadecenoyl-CoA + H2O [RHEA:31163]
  (3S)-hydroxyoctanoyl-CoA + NAD(+) = 3-oxooctanoyl-CoA + NADH + H(+) [RHEA:31195]
  (3S)-hydroxytetradecanoyl-CoA + NAD(+) = 3-oxotetradecanoyl-CoA + NADH + H(+) [RHEA:31167]
  (3S)-3-hydroxydodecanoyl-CoA + NAD(+) = 3-oxododecanoyl-CoA + NADH + H(+) [RHEA:31179]
  (3S)-3-hydroxydodecanoyl-CoA = (2E)-dodecenoyl-CoA + H2O [RHEA:31075]
  (3S)-hydroxyoctanoyl-CoA = (2E)-octenoyl-CoA + H2O [RHEA:31199]
  1'-[1,2-di-(9Z,12Z-octadecadienoyl)-sn-glycero-3-phospho]-3'-[1-(9Z,12Z-octadecadienoyl)-sn-glycero-3-phospho]-glycerol + (9Z,12Z)-octadecadienoyl-CoA = 1',3'-bis-[1,2-di-(9Z,12Z-octadecadienoyl)-sn-glycero-3-phospho]-glycerol + CoA [RHEA:43672]
  a long-chain (3S)-3-hydroxy fatty acyl-CoA + NAD(+) = a long-chain 3-oxo-fatty acyl-CoA + NADH + H(+) [RHEA:52656]
  1'-[1,2-di-(9Z,12Z-octadecadienoyl)-sn-glycero-3-phospho]-3'-[1-(9Z,12Z-octadecadienoyl)-sn-glycero-3-phospho]-glycerol + hexadecanoyl-CoA = 1'-[1,2-di-(9Z,12Z-octadecadienoyl)-sn-glycero-3-phospho]-3'-[1-(9Z,12Z-octadecadienoyl)-2-hexadecanoyl-sn-glycero-3-phospho]-glycerol + CoA [RHEA:43680]
  1'-[1,2-di-(9Z,12Z-octadecadienoyl)-sn-glycero-3-phospho]-3'-[1-(9Z,12Z-octadecadienoyl)-sn-glycero-3-phospho]-glycerol + (9Z)-octadecenoyl-CoA = 1'-[1,2-di-(9Z,12Z-octadecadienoyl)-sn-glycero-3-phospho]-3'-[1-(9Z,12Z-octadecadienoyl)-2-(9Z-octadecenoyl)-sn-glycero-3-phospho]-glycerol + CoA [RHEA:43676]
Member: enoyl-CoA hydratase (EC 4.2.1.17); long-chain-3-hydroxyacyl-CoA dehydrogenase (EC 1.1.1.211). Genes: ENSCRFG00000015562.1 (A0A8C3RFZ5)
  a (3S)-3-hydroxyacyl-CoA = a (2E)-enoyl-CoA + H2O [RHEA:16105]
  a 4-saturated-(3S)-3-hydroxyacyl-CoA = a (3E)-enoyl-CoA + H2O [RHEA:20724]
  (3S)-hydroxyhexadecanoyl-CoA + NAD(+) = 3-oxohexadecanoyl-CoA + NADH + H(+) [RHEA:31159]
  (3S)-hydroxydecanoyl-CoA + NAD(+) = 3-oxodecanoyl-CoA + NADH + H(+) [RHEA:31187]
  (3S)-hydroxyoctanoyl-CoA + NAD(+) = 3-oxooctanoyl-CoA + NADH + H(+) [RHEA:31195]
  (3S)-hydroxyhexadecanoyl-CoA = (2E)-hexadecenoyl-CoA + H2O [RHEA:31163]
  (3S)-3-hydroxydodecanoyl-CoA = (2E)-dodecenoyl-CoA + H2O [RHEA:31075]
  (3S)-3-hydroxydodecanoyl-CoA + NAD(+) = 3-oxododecanoyl-CoA + NADH + H(+) [RHEA:31179]
  (3S)-hydroxytetradecanoyl-CoA + NAD(+) = 3-oxotetradecanoyl-CoA + NADH + H(+) [RHEA:31167]
  (3S)-hydroxyoctanoyl-CoA = (2E)-octenoyl-CoA + H2O [RHEA:31199]
  1'-[1,2-di-(9Z,12Z-octadecadienoyl)-sn-glycero-3-phospho]-3'-[1-(9Z,12Z-octadecadienoyl)-sn-glycero-3-phospho]-glycerol + (9Z,12Z)-octadecadienoyl-CoA = 1',3'-bis-[1,2-di-(9Z,12Z-octadecadienoyl)-sn-glycero-3-phospho]-glycerol + CoA [RHEA:43672]
  a long-chain (3S)-3-hydroxy fatty acyl-CoA + NAD(+) = a long-chain 3-oxo-fatty acyl-CoA + NADH + H(+) [RHEA:52656]
  1'-[1,2-di-(9Z,12Z-octadecadienoyl)-sn-glycero-3-phospho]-3'-[1-(9Z,12Z-octadecadienoyl)-sn-glycero-3-phospho]-glycerol + (9Z)-octadecenoyl-CoA = 1'-[1,2-di-(9Z,12Z-octadecadienoyl)-sn-glycero-3-phospho]-3'-[1-(9Z,12Z-octadecadienoyl)-2-(9Z-octadecenoyl)-sn-glycero-3-phospho]-glycerol + CoA [RHEA:43676]
  1'-[1,2-di-(9Z,12Z-octadecadienoyl)-sn-glycero-3-phospho]-3'-[1-(9Z,12Z-octadecadienoyl)-sn-glycero-3-phospho]-glycerol + hexadecanoyl-CoA = 1'-[1,2-di-(9Z,12Z-octadecadienoyl)-sn-glycero-3-phospho]-3'-[1-(9Z,12Z-octadecadienoyl)-2-hexadecanoyl-sn-glycero-3-phospho]-glycerol + CoA [RHEA:43680]
Member: enoyl-CoA hydratase (EC 4.2.1.17); long-chain-3-hydroxyacyl-CoA dehydrogenase (EC 1.1.1.211). Genes: ENSCRFG00000015562.1 (A0A8C3RJ99)
  a (3S)-3-hydroxyacyl-CoA = a (2E)-enoyl-CoA + H2O [RHEA:16105]
  a 4-saturated-(3S)-3-hydroxyacyl-CoA = a (3E)-enoyl-CoA + H2O [RHEA:20724]
  (3S)-hydroxyhexadecanoyl-CoA + NAD(+) = 3-oxohexadecanoyl-CoA + NADH + H(+) [RHEA:31159]
  (3S)-hydroxydecanoyl-CoA + NAD(+) = 3-oxodecanoyl-CoA + NADH + H(+) [RHEA:31187]
  (3S)-hydroxyoctanoyl-CoA + NAD(+) = 3-oxooctanoyl-CoA + NADH + H(+) [RHEA:31195]
  (3S)-hydroxyhexadecanoyl-CoA = (2E)-hexadecenoyl-CoA + H2O [RHEA:31163]
  (3S)-3-hydroxydodecanoyl-CoA + NAD(+) = 3-oxododecanoyl-CoA + NADH + H(+) [RHEA:31179]
  (3S)-3-hydroxydodecanoyl-CoA = (2E)-dodecenoyl-CoA + H2O [RHEA:31075]
  (3S)-hydroxytetradecanoyl-CoA + NAD(+) = 3-oxotetradecanoyl-CoA + NADH + H(+) [RHEA:31167]
  (3S)-hydroxyoctanoyl-CoA = (2E)-octenoyl-CoA + H2O [RHEA:31199]
  1'-[1,2-di-(9Z,12Z-octadecadienoyl)-sn-glycero-3-phospho]-3'-[1-(9Z,12Z-octadecadienoyl)-sn-glycero-3-phospho]-glycerol + (9Z)-octadecenoyl-CoA = 1'-[1,2-di-(9Z,12Z-octadecadienoyl)-sn-glycero-3-phospho]-3'-[1-(9Z,12Z-octadecadienoyl)-2-(9Z-octadecenoyl)-sn-glycero-3-phospho]-glycerol + CoA [RHEA:43676]
  a long-chain (3S)-3-hydroxy fatty acyl-CoA + NAD(+) = a long-chain 3-oxo-fatty acyl-CoA + NADH + H(+) [RHEA:52656]
  1'-[1,2-di-(9Z,12Z-octadecadienoyl)-sn-glycero-3-phospho]-3'-[1-(9Z,12Z-octadecadienoyl)-sn-glycero-3-phospho]-glycerol + hexadecanoyl-CoA = 1'-[1,2-di-(9Z,12Z-octadecadienoyl)-sn-glycero-3-phospho]-3'-[1-(9Z,12Z-octadecadienoyl)-2-hexadecanoyl-sn-glycero-3-phospho]-glycerol + CoA [RHEA:43680]
  1'-[1,2-di-(9Z,12Z-octadecadienoyl)-sn-glycero-3-phospho]-3'-[1-(9Z,12Z-octadecadienoyl)-sn-glycero-3-phospho]-glycerol + (9Z,12Z)-octadecadienoyl-CoA = 1',3'-bis-[1,2-di-(9Z,12Z-octadecadienoyl)-sn-glycero-3-phospho]-glycerol + CoA [RHEA:43672]
Member: enoyl-CoA hydratase (EC 4.2.1.17); long-chain-3-hydroxyacyl-CoA dehydrogenase (EC 1.1.1.211). Genes: ENSCRFG00000015562.1 (A0A8C3RG37)
  a (3S)-3-hydroxyacyl-CoA = a (2E)-enoyl-CoA + H2O [RHEA:16105]
  a 4-saturated-(3S)-3-hydroxyacyl-CoA = a (3E)-enoyl-CoA + H2O [RHEA:20724]
  (3S)-hydroxyhexadecanoyl-CoA + NAD(+) = 3-oxohexadecanoyl-CoA + NADH + H(+) [RHEA:31159]
  (3S)-hydroxydecanoyl-CoA + NAD(+) = 3-oxodecanoyl-CoA + NADH + H(+) [RHEA:31187]
  (3S)-hydroxyoctanoyl-CoA + NAD(+) = 3-oxooctanoyl-CoA + NADH + H(+) [RHEA:31195]
  (3S)-hydroxyhexadecanoyl-CoA = (2E)-hexadecenoyl-CoA + H2O [RHEA:31163]
  (3S)-hydroxyoctanoyl-CoA = (2E)-octenoyl-CoA + H2O [RHEA:31199]
  (3S)-hydroxytetradecanoyl-CoA + NAD(+) = 3-oxotetradecanoyl-CoA + NADH + H(+) [RHEA:31167]
  (3S)-3-hydroxydodecanoyl-CoA = (2E)-dodecenoyl-CoA + H2O [RHEA:31075]
  (3S)-3-hydroxydodecanoyl-CoA + NAD(+) = 3-oxododecanoyl-CoA + NADH + H(+) [RHEA:31179]
  1'-[1,2-di-(9Z,12Z-octadecadienoyl)-sn-glycero-3-phospho]-3'-[1-(9Z,12Z-octadecadienoyl)-sn-glycero-3-phospho]-glycerol + hexadecanoyl-CoA = 1'-[1,2-di-(9Z,12Z-octadecadienoyl)-sn-glycero-3-phospho]-3'-[1-(9Z,12Z-octadecadienoyl)-2-hexadecanoyl-sn-glycero-3-phospho]-glycerol + CoA [RHEA:43680]
  1'-[1,2-di-(9Z,12Z-octadecadienoyl)-sn-glycero-3-phospho]-3'-[1-(9Z,12Z-octadecadienoyl)-sn-glycero-3-phospho]-glycerol + (9Z,12Z)-octadecadienoyl-CoA = 1',3'-bis-[1,2-di-(9Z,12Z-octadecadienoyl)-sn-glycero-3-phospho]-glycerol + CoA [RHEA:43672]
  a long-chain (3S)-3-hydroxy fatty acyl-CoA + NAD(+) = a long-chain 3-oxo-fatty acyl-CoA + NADH + H(+) [RHEA:52656]
  1'-[1,2-di-(9Z,12Z-octadecadienoyl)-sn-glycero-3-phospho]-3'-[1-(9Z,12Z-octadecadienoyl)-sn-glycero-3-phospho]-glycerol + (9Z)-octadecenoyl-CoA = 1'-[1,2-di-(9Z,12Z-octadecadienoyl)-sn-glycero-3-phospho]-3'-[1-(9Z,12Z-octadecadienoyl)-2-(9Z-octadecenoyl)-sn-glycero-3-phospho]-glycerol + CoA [RHEA:43676]
Member: carnitine O-octanoyltransferase (EC 2.3.1.137). Genes: ENSCRFG00000004911.1 (A0A8C3P3H9)
  octanoyl-CoA + (R)-carnitine = O-octanoyl-(R)-carnitine + CoA [RHEA:17177]
  4,8-dimethylnonanoyl-CoA + (R)-carnitine = O-4,8-dimethylnonanoyl-(R)-carnitine + CoA [RHEA:44860]
Member: 3-hydroxyacyl-CoA dehydrogenase (EC 1.1.1.35); enoyl-CoA hydratase (EC 4.2.1.17); Delta(3)-Delta(2)-enoyl-CoA isomerase (EC 5.3.3.8). Genes: ENSCRFG00000000808.1 (A0A8C3QET3)
  a (3S)-3-hydroxyacyl-CoA + NAD(+) = a 3-oxoacyl-CoA + NADH + H(+) [RHEA:22432]
  a 4-saturated-(3S)-3-hydroxyacyl-CoA = a (3E)-enoyl-CoA + H2O [RHEA:20724]
  a (3E)-enoyl-CoA = a 4-saturated (2E)-enoyl-CoA [RHEA:45228]
  a (3Z)-enoyl-CoA = a 4-saturated (2E)-enoyl-CoA [RHEA:45900]
  (3S)-hydroxyhexadecanoyl-CoA + NAD(+) = 3-oxohexadecanoyl-CoA + NADH + H(+) [RHEA:31159]
  (3S)-hydroxyhexanoyl-CoA = (2E)-hexenoyl-CoA + H2O [RHEA:30547]
  (3S)-hydroxydecanoyl-CoA = (2E)-decenoyl-CoA + H2O [RHEA:31191]
  (3S)-hydroxydecanoyl-CoA + NAD(+) = 3-oxodecanoyl-CoA + NADH + H(+) [RHEA:31187]
  (3E)-decenoyl-CoA = (2E)-decenoyl-CoA [RHEA:45752]
  (3E)-hexenoyl-CoA = (2E)-hexenoyl-CoA [RHEA:45736]
  (3S)-hydroxyhexadecanoyl-CoA = (2E)-hexadecenoyl-CoA + H2O [RHEA:31163]
  (3Z)-hexenoyl-CoA = (2E)-hexenoyl-CoA [RHEA:45748]
  (3E,5Z)-octadienoyl-CoA = (2E,5Z)-octadienoyl-CoA [RHEA:49932]
  (3E,5Z)-tetradecadienoyl-CoA = (2E,5Z)-tetradecadienoyl-CoA [RHEA:47464]
  (2S,3S)-3-hydroxy-2-methylbutanoyl-CoA = (2E)-2-methylbut-2-enoyl-CoA + H2O [RHEA:31119]
  (2E)-hexadecenedioyl-CoA + H2O = (3S)-hydroxyhexadecanedioyl-CoA [RHEA:40259]
  (3S)-hydroxyhexadecanedioyl-CoA + NAD(+) = 3-oxohexadecanedioyl-CoA + NADH + H(+) [RHEA:40267]
Other members. Genes: ENSCRFG00000003325.1 (A0A8C3NX63)
